Cysteine and methionine metabolism in Nocardia exalbida NBRC 100660
Subsystem of 1206729.4 (emmamglass/ProbioticsAndWomensHealth), a genome-scale metabolic model of Nocardia exalbida NBRC 100660. It holds 30 reactions and 48 genes.
The model file names no subsystems; reactions are grouped by the subsystem or pathway that their identifiers have in BiGG, VMH, KEGG or MetaCyc, so a group may be only a fragment of its pathway.
The model names genes by KEGG entries, such as noz:DMB37_26900. These are probably homologs, not this organism's own genes.

- Mercaptopyruvate + Sulfite <-> Pyruvate + H2S2O3 in the cytosol. 3-Mercaptopyruvate:cyanide sulfurtransferase (EC 2.8.1.2), encoded by noz:DMB37_26900 or rop:ROP_30000 or mauu:NCTC10437_00953 or nfa:NFA_10240 or nbr:O3I_003320 or nfa:NFA_9900 or bri:FDF13_08965.
- H2S2O3 + O-Acetyl-L-serine <-> S-sulfocysteine + Acetate + H+ in the cytosol. O3-Acetyl-L-serine acetate-lyase (adding hydrogen sulfide) (EC 2.5.1.47, 2.5.1.48), encoded by bcm:Bcenmc03_1014 or nbr:O3I_019890.
- (2R)-3-Sulfolactate + NAD <-> NADH + H+ + 3-Sulfopyruvate in the cytosol. (R)-2-hydroxyacid:NAD+ oxidoreductase (EC 1.1.1.272, 1.1.1.337), encoded by nbr:O3I_028540.
- L-Cysteate + 2-Oxoglutarate <-> 3-Sulfopyruvate + L-Glutamate in the cytosol. L-Cysteate:2-oxoglutarate aminotransferase (EC 2.6.1.1), encoded by acq:AM609_01730 or afu:AF_2366 or pmut:DPM13_18890.
- 3-Sulfinoalanine + 2-Oxoglutarate <-> 3-Sulfinopyruvate + L-Glutamate in the cytosol. 3-Sulfino-L-Alanine:2-Oxoglutarate Aminotransferase (EC 2.6.1.1), encoded by acq:AM609_01730 or afu:AF_2366 or pmut:DPM13_18890.
- L-Glutamate + Mercaptopyruvate <-> 2-Oxoglutarate + L-Cysteine in the cytosol. CGT (EC 2.6.1.1, 2.6.1.3), encoded by acq:AM609_01730 or afu:AF_2366 or pmut:DPM13_18890.
- O2 + L-Cysteine <-> H+ + 3-Sulfinoalanine in the cytosol. Cysteine Dioxygenase (EC 1.13.11.20), encoded by msd:MYSTI_00948.
- L-Cysteine + O-Acetyl-L-homoserine -> Acetate + H+ + Cystathionine in the cytosol. O-Acetyl-L-Homoserine Succinate-Lyase (Adding Cysteine) (EC 2.5.1.48), encoded by noz:DMB37_15105.
- L-Cysteine + O-Succinyl-L-homoserine -> (2R)-2-azaniumyl-4-{[(2R)-2-azaniumyl-2-carboxylatoethyl]sulfanyl}butanoate + Succinate + H+ in the cytosol. O-Succinylhomoserine (Thiol)-Lyase (EC 2.5.1.48, 4.2.99.9), encoded by noz:DMB37_15105.
- Acetyl-CoA + L-Serine <-> CoA + O-Acetyl-L-serine in the cytosol. Serine Acetyltransferase (EC 2.3.1.30), encoded by blut:EW640_00345 or mpl:Mpal_1220 or vmi:AL543_13765.
- H2S + O-Acetyl-L-serine -> Acetate + L-Cysteine in the cytosol. Cysteine Synthase (EC 2.5.1.47, 2.5.1.65), encoded by pfla:Pflav_073950 or nfa:PNF1_240 or noz:DMB37_17480.
- Succinyl-CoA + L-Homoserine -> O-Succinyl-L-homoserine + CoA in the cytosol. Homoserine O-Succinyltransferase (EC 2.3.1.46), encoded by nbr:O3I_005190 or ssyi:EKG83_28255.
- H2O + O-Succinyl-L-homoserine -> NH3 + Succinate + H+ + 2-Oxobutyrate in the cytosol. METBALT-RXN (EC 2.5.1.48, 4.3.1.-), encoded by noz:DMB37_15105.
- Acetyl-CoA + L-Homoserine -> O-Acetyl-L-homoserine + CoA in the cytosol. Acetyl-CoA:L-homoserine O-acetyltransferase (EC 2.3.1.31), encoded by nbr:O3I_005190 or ssyi:EKG83_28255.
- H2S + O-Acetyl-L-homoserine -> Acetate + Homocysteine in the cytosol. O-Acetyl-L-Homoserine:Hydrogen Sulfide S-(3-Amino-3-Carboxypropyl)Transferase (EC 2.5.1.49, 4.2.99.10), encoded by nfa:NFA_35960.
- Homocysteine + 5-Methyltetrahydropteroyltri-L-glutamate -> Tetrahydropteroyltri-L-glutamate + L-Methionine in the cytosol. 5-Methyltetrahydropteroyltriglutamate---Homocysteine S-Methyltransferase (EC 2.1.1.14), encoded by nbr:O3I_029180 or noz:DMB37_10425 or gry:D7I44_01340 or nah:F5544_41660.
- H2O + ATP + L-Methionine -> Phosphate + PPi + S-Adenosyl-L-methionine + H+ in the cytosol. Methionine Adenosyltransferase (EC 2.5.1.6), encoded by noz:DMB37_07240 or tig:THII_2912.
- DNA cytosine + S-Adenosyl-L-methionine <-> DNA 5-methylcytosine + S-Adenosyl-homocysteine + H+ in the cytosol. DNA (cytosine-5-)-methyltransferase (EC 2.1.1.37), encoded by ank:AnaeK_3948 or amij:EQM06_00700 or nbr:O3I_001030.
- H2O + S-Adenosyl-homocysteine <-> Homocysteine + Adenosine in the cytosol. ADENOSYLHOMOCYSTEINASE-RXN (EC 3.3.1.1), encoded by nfa:NFA_46130 or osp:Odosp_1429.
- S-Adenosyl-L-methionine + Homocysteine -> S-Adenosyl-homocysteine + L-Methionine + H+ in the cytosol. S-Adenosyl-L-methionine:L-homocysteine S-methyltransferase (EC 2.1.1.10), encoded by ntp:CRH09_07325.
- H2O + S-Adenosyl-homocysteine <-> S-Ribosylhomocysteine + Adenine in the cytosol. S-Adenosyl-L-homocysteine homocysteinylribohydrolase (EC 3.2.2.9), encoded by bagr:BA6348_10110.
- methylthioribose-1-phosphate + Adenine -> 5-Methylthioadenosine + Phosphate in the cytosol. S-Methyl-5'-Thioadenosine:Phosphate S-Methyl-5-Thio-Alpha-D-Ribosyl-Transferase (EC 2.4.2.28), encoded by nad:NCTC11293_01654 or thep:DYI95_005460 or thef:E1B22_09150 or tmr:Tmar_1098.
- S-Adenosylmethioninamine + Putrescine <-> Spermidine + H+ + 5-Methylthioadenosine in the cytosol. Putrescine Aminopropyltransferase (EC 2.5.1.16), encoded by ifl:C1H71_08470 or nbr:O3I_029705.
- Spermine + H+ + 5-Methylthioadenosine <-> Spermidine + S-Adenosylmethioninamine in the cytosol. S-Adenosylmethioninamine:Spermidine 3-Aminopropyltransferase (EC 2.5.1.16, 2.5.1.22), encoded by ifl:C1H71_08470 or nbr:O3I_029705.
- H2O + 5-Methylthioadenosine <-> 5-Methylthio-D-ribose + Adenine in the cytosol. 5'-methylthioadenosine nucleosidase (EC 3.2.2.16, 3.2.2.9), encoded by bagr:BA6348_10110.
- H2O + L-Methionine + trdox <-> L-Methionine S-oxide + trdrd in the cytosol. L-methionine:oxidized-thioredoxin S-oxidoreductase (EC 1.8.4.13, 1.8.4.14), encoded by nah:F5544_43670.
- Homocysteine + 5-Methyltetrahydrofolate <-> L-Methionine + Tetrahydrofolate in the cytosol. 5-Methyltetrahydrofolate:L-homocysteine S-methyltransferase (EC 2.1.1.13), encoded by ncy:NOCYR_3368.
- 2,3-diketo5-methylthio-1-phosphopentane + H2O -> Phosphate + 1,2-dihydroxy-3-keto-5-methylthiopentene in the cytosol. 5-(Methylthio)-2,3-Dioxopentyl-Phosphate Phosphohydrolase (Isomerizing) (EC 3.1.3.77), encoded by noz:DMB37_13430.
- 1,2-dihydroxy-3-keto-5-methylthiopentene + O2 -> 4-methylthio 2-oxobutyrate + Formate + 2 H+ in the cytosol. 1,2-Dihydroxy-5-(Methylthio)Pent-1-En-3-One:Oxygen Oxidoreductase (EC 1.13.11.54), encoded by noz:DMB37_13425.
- methylthioribose-1-phosphate <-> methylthioribulose-1-phosphate in the cytosol. 5-Methylthio-5-deoxy-D-ribose-1-phosphate ketol-isomerase (EC 5.3.1.23), encoded by nbr:O3I_034710.

Genes: noz:DMB37_26900, rop:ROP_30000, mauu:NCTC10437_00953, nfa:NFA_10240, nbr:O3I_003320, nfa:NFA_9900, bri:FDF13_08965, acq:AM609_01730, afu:AF_2366, pmut:DPM13_18890, nbr:O3I_028540, noz:DMB37_13425, nad:NCTC11293_01654, thep:DYI95_005460, thef:E1B22_09150, tmr:Tmar_1098, pfla:Pflav_073950, nfa:PNF1_240, noz:DMB37_17480, nbr:O3I_029180, noz:DMB37_10425, gry:D7I44_01340, nah:F5544_41660, ank:AnaeK_3948, amij:EQM06_00700, nbr:O3I_001030, blut:EW640_00345, mpl:Mpal_1220, vmi:AL543_13765, nbr:O3I_005190, ssyi:EKG83_28255, noz:DMB37_07240, tig:THII_2912, msd:MYSTI_00948, noz:DMB37_13430, noz:DMB37_15105, nfa:NFA_46130, osp:Odosp_1429, nah:F5544_43670, ifl:C1H71_08470, nbr:O3I_029705, bcm:Bcenmc03_1014, nbr:O3I_019890, ntp:CRH09_07325, nfa:NFA_35960, nbr:O3I_034710, ncy:NOCYR_3368, bagr:BA6348_10110